Glycerol degradation via glycerol kinase pathway in Gottfriedia solisilvae

Class: Polyol metabolism. Proteins placed by automatic annotation (unreviewed entries).

Sub-pathway: sn-glycerol 3-phosphate from glycerol
Step 1 of 1: glycerol kinase (EC 2.7.1.30). Genes: glpK (GCM10007380_43290, A0A8J3F309)
  glycerol + ATP = sn-glycerol 3-phosphate + ADP + H(+) [RHEA:21644]

Sub-pathway: glycerone phosphate from sn-glycerol 3-phosphate (anaerobic route)
Step 1 of 1: glycerol-3-phosphate dehydrogenase (EC 1.1.5.3). Genes: GCM10007380_28480 (A0A8J3AJ73), glpD (GCM10007380_43300, A0A8J3F620)
  a quinone + sn-glycerol 3-phosphate = dihydroxyacetone phosphate + a quinol [RHEA:18977]
